MapMan bin: Amino acid metabolism > degradation > arginine > urease accessory protein activities > urease accessory protein (ureF)
Species: Petunia axillaris
Database: MapMan bin assignment (PLAZA 5.0)
Identifier: 4.2.1.3.2
Parent bin: Amino acid metabolism > degradation > arginine > urease accessory protein activities

Genes assigned to this bin (1):
- Peaxi162Scf00192g00042
